A KEGG organism pathway
Organism: Sporosarcina pasteurii (Prokaryotes > Bacteria > Bacilli > Sporosarcina)
Derived from the reference map by orthology, which does not show that the pathway is active here.
Only part of this genome's gene assignments is listed here.

Reactions
Acrylamide => Acrylic acid. Acrylic acid + Ammonia <=> Acrylamide + H2O (R05551, EC 3.5.1.4). Catalysed by amidase: E2C16_12060.
3-Vinylcatechol => 2-Hydroxy-6-oxoocta-2,4,7-trienoate. 3-Vinylcatechol + Oxygen <=> 2-Hydroxy-6-oxoocta-2,4,7-trienoate (R05404, EC 1.13.11.2). Catalysed by catechol 2,3-dioxygenase: E2C16_04475; catechol 2,3-dioxygenase: E2C16_12445.
2-Phenylacetamide => Phenylacetic acid. 2-Phenylacetamide + H2O <=> Phenylacetic acid + Ammonia (R02540, EC 3.5.1.4). Catalysed by amidase: E2C16_12060.

Name of this pathway: Styrene degradation - Sporosarcina pasteurii
KEGG pathway spae00643
Class: Metabolism > Xenobiotics biodegradation and metabolism
